Phenylalanine, tyrosine and tryptophan biosynthesis - Thermoclostridium stercorarium subsp. stercorarium DSM 8532
KEGG pathway css00400
Organism: Thermoclostridium stercorarium subsp. stercorarium DSM 8532 (Prokaryotes > Bacteria > Clostridia > Thermoclostridium)
The steps and any description are KEGG's general ones. This genome's genes are matched to them by orthology.
Class: Metabolism > Amino acid metabolism

Tryptophan biosynthesis, chorismate => tryptophan (module M00023, complete in this genome)
1. Chorismate => Anthranilate. Chorismate + Ammonia <=> Anthranilate + Pyruvate + H2O (R00985, EC 4.1.3.27). Catalysed by anthranilate synthase component I: trpE (Cst_c20190); anthranilate synthase component II: trpGD (Cst_c20180). Alternatively: Chorismate + L-Glutamine <=> Anthranilate + Pyruvate + L-Glutamate (R00986, EC 4.1.3.27). Catalysed by anthranilate synthase component I: trpE; anthranilate synthase component II: trpGD.
2. Anthranilate <=> N-(5-Phospho-D-ribosyl)anthranilate. N-(5-Phospho-D-ribosyl)anthranilate + Diphosphate <=> Anthranilate + 5-Phospho-alpha-D-ribose 1-diphosphate (R01073, EC 2.4.2.18). Catalysed by anthranilate phosphoribosyltransferase: trpD (Cst_c20170).
3. N-(5-Phospho-D-ribosyl)anthranilate <=> 1-(2-Carboxyphenylamino)-1-deoxy-D-ribulose 5-phosphate (R03509, EC 5.3.1.24). Catalysed by phosphoribosylanthranilate isomerase: trpF (Cst_c20150).
4. 1-(2-Carboxyphenylamino)-1-deoxy-D-ribulose 5-phosphate <=> Indoleglycerol phosphate. 1-(2-Carboxyphenylamino)-1-deoxy-D-ribulose 5-phosphate <=> Indoleglycerol phosphate + CO2 + H2O (R03508, EC 4.1.1.48). Catalysed by indole-3-glycerol phosphate synthase: trpC (Cst_c20160).
5. Indoleglycerol phosphate <=> L-Tryptophan. L-Serine + Indoleglycerol phosphate <=> L-Tryptophan + D-Glyceraldehyde 3-phosphate + H2O (R02722, EC 4.2.1.20). Catalysed by tryptophan synthase alpha chain: trpA (Cst_c20130); tryptophan synthase beta chain: trpB (Cst_c20140); tryptophan synthase beta chain: trpB2 (Cst_c20570).

Shikimate pathway, phosphoenolpyruvate + erythrose-4P => chorismate (module M00022, partly present)
1. Phosphoenolpyruvate + D-Erythrose 4-phosphate => 2-Dehydro-3-deoxy-D-arabino-heptonate 7-phosphate. Phosphoenolpyruvate + D-Erythrose 4-phosphate + H2O <=> 2-Dehydro-3-deoxy-D-arabino-heptonate 7-phosphate + Orthophosphate (R01826, EC 2.5.1.54). Catalysed by 3-deoxy-7-phosphoheptulonate synthase: aroF (Cst_c12910).
2. 2-Dehydro-3-deoxy-D-arabino-heptonate 7-phosphate => 3-Dehydroquinate. 2-Dehydro-3-deoxy-D-arabino-heptonate 7-phosphate <=> 3-Dehydroquinate + Orthophosphate (R03083, EC 4.2.3.4). Catalysed by 3-dehydroquinate synthase: aroB (Cst_c12920).
3. 3-Dehydroquinate <=> 3-Dehydroshikimate. 3-Dehydroquinate <=> 3-Dehydroshikimate + H2O (R03084, EC 4.2.1.10). Catalysed by 3-dehydroquinate dehydratase II: aroQ (Cst_c05280).
4. 3-Dehydroshikimate <=> Shikimate. Reaction R02413. No gene is listed for this step.
5. Shikimate => Shikimate 3-phosphate. ATP + Shikimate <=> ADP + Shikimate 3-phosphate (R02412, EC 2.7.1.71). Catalysed by shikimate kinase: aroK (Cst_c12970).
6. Shikimate 3-phosphate <=> 5-O-(1-Carboxyvinyl)-3-phosphoshikimate. Phosphoenolpyruvate + Shikimate 3-phosphate <=> Orthophosphate + 5-O-(1-Carboxyvinyl)-3-phosphoshikimate (R03460, EC 2.5.1.19). Catalysed by 3-phosphoshikimate 1-carboxyvinyltransferase: aroA (Cst_c12930).
7. 5-O-(1-Carboxyvinyl)-3-phosphoshikimate => Chorismate. 5-O-(1-Carboxyvinyl)-3-phosphoshikimate <=> Chorismate + Orthophosphate (R01714, EC 4.2.3.5). Catalysed by chorismate synthase: aroC (Cst_c12940).

Tyrosine biosynthesis, chorismate => HPP => tyrosine (module M00025, partly present)
1. Chorismate <=> Prephenate (R01715, EC 5.4.99.5). Catalysed by chorismate mutase / prephenate dehydratase: pheA (Cst_c12950).
2. Prephenate <=> 3-(4-Hydroxyphenyl)pyruvate. Prephenate + NAD+ <=> 3-(4-Hydroxyphenyl)pyruvate + CO2 + NADH + H+ (R01728, EC 1.3.1.12). Catalysed by prephenate dehydrogenase: tyrA (Cst_c23200).
3. 3-(4-Hydroxyphenyl)pyruvate <=> L-Tyrosine. L-Tyrosine + 2-Oxoglutarate <=> 3-(4-Hydroxyphenyl)pyruvate + L-Glutamate (R00734, EC 2.6.1.9). Catalysed by histidinol-phosphate aminotransferase: hisC1 (Cst_c02760), hisC2 (Cst_c24810).

Further reactions
* Prephenate => Phenylpyruvate. Prephenate <=> Phenylpyruvate + H2O + CO2 (R01373, EC 4.2.1.51). Catalysed by chorismate mutase / prephenate dehydratase: pheA.
* Phenylpyruvate <=> L-Phenylalanine. L-Phenylalanine + 2-Oxoglutarate <=> Phenylpyruvate + L-Glutamate (R00694, EC 2.6.1.9). Catalysed by histidinol-phosphate aminotransferase: hisC1, hisC2.
* L-Arogenate => L-Phenylalanine. L-Arogenate <=> L-Phenylalanine + H2O + CO2 (R00691, EC 4.2.1.51). Catalysed by chorismate mutase / prephenate dehydratase: pheA.
* Indoleglycerol phosphate <=> Indole. Indoleglycerol phosphate <=> Indole + D-Glyceraldehyde 3-phosphate (R02340, EC 4.2.1.20). Catalysed by tryptophan synthase alpha chain: trpA; tryptophan synthase beta chain: trpB; tryptophan synthase beta chain: trpB2.
* Indole => L-Tryptophan. L-Serine + Indole <=> L-Tryptophan + H2O (R00674, EC 4.2.1.20). Catalysed by tryptophan synthase alpha chain: trpA; tryptophan synthase beta chain: trpB; tryptophan synthase beta chain: trpB2.

Compounds on the reference map, across all species
Phosphoenolpyruvate; L-Tryptophan; L-Phenylalanine; L-Tyrosine; Anthranilate; 5-Phospho-alpha-D-ribose 1-diphosphate; Phenylpyruvate; 3,4-Dihydroxybenzoate; Chorismate; Prephenate; D-Erythrose 4-phosphate; Quinate; D-Fructose 1,6-bisphosphate; L-Aspartate 4-semialdehyde; Indole; Shikimate; 3-Hydroxybenzoate; L-Arogenate; 3-Dehydroquinate; D-Fructose 1-phosphate; 3-(4-Hydroxyphenyl)pyruvate; 5-O-(1-Carboxyvinyl)-3-phosphoshikimate; 1-(2-Carboxyphenylamino)-1-deoxy-D-ribulose 5-phosphate; 3-Dehydroshikimate; Shikimate 3-phosphate; Indoleglycerol phosphate; N-(5-Phospho-D-ribosyl)anthranilate; 2-Dehydro-3-deoxy-D-arabino-heptonate 7-phosphate; 6-Deoxy-5-ketofructose 1-phosphate; 2-Amino-3,7-dideoxy-D-threo-hept-6-ulosonic acid; L-Homophenylalanine; 2-Oxo-4-phenylbutyric acid; 2-Benzylmalic acid; 3-Benzylmalic acid; (4R,5R)-4,5-Dihydroxycyclohexa-1(6),2-diene-1-carboxylate

Modules complete in this genome
* Tryptophan biosynthesis, chorismate => tryptophan (M00023)

Related pathways
* Glycolysis / Gluconeogenesis; Pentose phosphate pathway; Tyrosine metabolism; Phenylalanine metabolism; Tryptophan metabolism; Carbon fixation by Calvin cycle; Folate biosynthesis
